C5-Branched dibasic acid metabolism - Robiginitalea biformata
KEGG pathway rbi00660
Organism: Robiginitalea biformata (Prokaryotes > Bacteria > Bacteroidota > Robiginitalea)
Genes are placed on KEGG's reference pathway by orthology. The organism may not use every step.
Class: Metabolism > Carbohydrate metabolism

Isoleucine biosynthesis, pyruvate => 2-oxobutanoate (module M00535, complete in this genome):
1. Pyruvate => (R)-2-Methylmalate. Acetyl-CoA + Pyruvate + H2O <=> (R)-2-Methylmalate + CoA (R07399, EC 2.3.3.21). Catalysed by (R)-citramalate synthase: RB2501_14444.
2. (R)-2-Methylmalate <=> 2-Methylmaleate. (R)-2-Methylmalate <=> 2-Methylmaleate + H2O (R03896, EC 4.2.1.35). Catalysed by 3-isopropylmalate/(R)-2-methylmalate dehydratase large subunit: RB2501_14454; 3-isopropylmalate/(R)-2-methylmalate dehydratase small subunit: RB2501_14449.
3. 2-Methylmaleate <=> D-erythro-3-Methylmalate. 2-Methylmaleate + H2O <=> D-erythro-3-Methylmalate (R03898, EC 4.2.1.35). Catalysed by 3-isopropylmalate/(R)-2-methylmalate dehydratase large subunit: RB2501_14454; 3-isopropylmalate/(R)-2-methylmalate dehydratase small subunit: RB2501_14449.
4. D-erythro-3-Methylmalate <=> 2-Oxobutanoate. 2-Oxobutanoate + CO2 + NADH + H+ <=> D-erythro-3-Methylmalate + NAD+ (R00994, EC 1.1.1.85). Catalysed by 3-isopropylmalate dehydrogenase: RB2501_15804.

Further reactions:
- Pyruvate => (S)-2-Acetolactate. (S)-2-Acetolactate + CO2 <=> 2 Pyruvate (R00226, EC 2.2.1.6). Catalysed by acetolactate synthase I/II/III large subunit: RB2501_14419; acetolactate synthase I/III small subunit: RB2501_14424.
- Itaconate <=> Itaconyl-CoA. ATP + Itaconate + CoA <=> ADP + Orthophosphate + Itaconyl-CoA (R02404, EC 6.2.1.5). Catalysed by succinyl-CoA synthetase alpha subunit: RB2501_15179; succinyl-CoA synthetase beta subunit: RB2501_11377.

Modules complete in this genome:
- Isoleucine biosynthesis, pyruvate => 2-oxobutanoate (M00535)
